A KEGG organism pathway
Organism: Actinobacillus genomosp. 1 (Prokaryotes > Bacteria > other Gammaproteobacteria > Actinobacillus)
Genes are placed on KEGG's reference pathway by orthology. The organism may not use every step.

## Reaction sequence 1 (genes listed for only part of it)
(1) GTP => Formamidopyrimidine nucleoside triphosphate. GTP + H2O <=> Formamidopyrimidine nucleoside triphosphate (R00428, EC 3.5.4.16). Catalysed by GTP cyclohydrolase IA: folE (NYR63_04895).
(2) Formamidopyrimidine nucleoside triphosphate => 2,5-Diaminopyrimidine nucleoside triphosphate. Formamidopyrimidine nucleoside triphosphate + H2O <=> 2,5-Diaminopyrimidine nucleoside triphosphate + Formate (R05046, EC 3.5.4.16). Catalysed by GTP cyclohydrolase IA: folE.
(3) 2,5-Diaminopyrimidine nucleoside triphosphate <=> 2,5-Diamino-6-(5'-triphosphoryl-3',4'-trihydroxy-2'-oxopentyl)-amino-4-oxopyrimidine (R05048, EC 3.5.4.16). Catalysed by GTP cyclohydrolase IA: folE.
(4) 2,5-Diamino-6-(5'-triphosphoryl-3',4'-trihydroxy-2'-oxopentyl)-amino-4-oxopyrimidine => 7,8-Dihydroneopterin 3'-triphosphate. 7,8-Dihydroneopterin 3'-triphosphate + H2O <=> 2,5-Diamino-6-(5'-triphosphoryl-3',4'-trihydroxy-2'-oxopentyl)-amino-4-oxopyrimidine (R04639, EC 3.5.4.16). Catalysed by GTP cyclohydrolase IA: folE.
(5) 7,8-Dihydroneopterin 3'-triphosphate => Dihydroneopterin phosphate. 7,8-Dihydroneopterin 3'-triphosphate + H2O <=> Dihydroneopterin phosphate + Diphosphate (R04638, EC 3.6.1.67). Catalysed by dihydroneopterin triphosphate diphosphatase: nudB (NYR63_05990).
(6) Dihydroneopterin phosphate => 7,8-Dihydroneopterin. Reaction R04621. No gene is listed for this step.
- Alternative to steps 5-6: 7,8-Dihydroneopterin 3'-triphosphate => 7,8-Dihydroneopterin. 7,8-Dihydroneopterin 3'-triphosphate + 3 H2O <=> 7,8-Dihydroneopterin + 3 Orthophosphate (R04620, EC 3.1.3.1). Catalysed by alkaline phosphatase: NYR63_03815.
(7) 7,8-Dihydroneopterin => 6-(Hydroxymethyl)-7,8-dihydropterin. 7,8-Dihydroneopterin <=> Glycolaldehyde + 6-(Hydroxymethyl)-7,8-dihydropterin (R03504, EC 4.1.2.25). Catalysed by 7,8-dihydroneopterin aldolase/epimerase/oxygenase: folB (NYR63_07140).
(8) 6-(Hydroxymethyl)-7,8-dihydropterin => 6-Hydroxymethyl-7,8-dihydropterin diphosphate. ATP + 6-(Hydroxymethyl)-7,8-dihydropterin <=> AMP + 6-Hydroxymethyl-7,8-dihydropterin diphosphate (R03503, EC 2.7.6.3). Catalysed by 2-amino-4-hydroxy-6-hydroxymethyldihydropteridine diphosphokinase: folK (NYR63_00925).
(9) From the product of step 7: 6-(Hydroxymethyl)-7,8-dihydropterin => Dihydropteroate. 6-(Hydroxymethyl)-7,8-dihydropterin + 4-Aminobenzoate <=> Dihydropteroate + H2O (R03066, EC 2.5.1.15). Catalysed by dihydropteroate synthase: folP (NYR63_10410).
(10) From the product of step 8: 6-Hydroxymethyl-7,8-dihydropterin diphosphate => Dihydropteroate. 6-Hydroxymethyl-7,8-dihydropterin diphosphate + 4-Aminobenzoate <=> Diphosphate + Dihydropteroate (R03067, EC 2.5.1.15). Catalysed by dihydropteroate synthase: folP.
(11) Dihydropteroate => Dihydrofolate. ATP + Dihydropteroate + L-Glutamate <=> ADP + Orthophosphate + Dihydrofolate (R02237, EC 6.3.2.12, 6.3.2.17). Catalysed by dihydrofolate synthase / folylpolyglutamate synthase: folC (NYR63_03270).
(12) Dihydrofolate <=> Tetrahydrofolate. Tetrahydrofolate + NAD+ <=> Dihydrofolate + NADH + H+ (R00936, EC 1.5.1.3). Catalysed by dihydrofolate reductase: folA (NYR63_04790). Alternatively: Tetrahydrofolate + NADP+ <=> Dihydrofolate + NADPH + H+ (R00939, EC 1.5.1.3). Catalysed by dihydrofolate reductase: folA.

## Reaction sequence 2
(1) GTP => Formamidopyrimidine nucleoside triphosphate. Reaction R00428 (folE), as in step 1 of reaction sequence 1.
(2) Formamidopyrimidine nucleoside triphosphate => 2,5-Diaminopyrimidine nucleoside triphosphate. Reaction R05046 (folE), as in step 2 of reaction sequence 1.
(3) 2,5-Diaminopyrimidine nucleoside triphosphate => 2,5-Diamino-6-(5'-triphosphoryl-3',4'-trihydroxy-2'-oxopentyl)-amino-4-oxopyrimidine. Reaction R05048 (folE), as in step 3 of reaction sequence 1.
(4) 2,5-Diamino-6-(5'-triphosphoryl-3',4'-trihydroxy-2'-oxopentyl)-amino-4-oxopyrimidine => 7,8-Dihydroneopterin 3'-triphosphate. Reaction R04639 (folE), as in step 4 of reaction sequence 1.
(5) 7,8-Dihydroneopterin 3'-triphosphate => 6-Carboxy-5,6,7,8-tetrahydropterin. 7,8-Dihydroneopterin 3'-triphosphate + H2O <=> 6-Carboxy-5,6,7,8-tetrahydropterin + Acetaldehyde + Triphosphate (R09959, EC 4.1.2.50). Catalysed by 6-pyruvoyltetrahydropterin/6-carboxytetrahydropterin synthase: queD (NYR63_05710).
(6) 6-Carboxy-5,6,7,8-tetrahydropterin => 7-Carboxy-7-carbaguanine. 6-Carboxy-5,6,7,8-tetrahydropterin <=> 7-Carboxy-7-carbaguanine + Ammonia (R10002, EC 4.3.99.3). Catalysed by 7-carboxy-7-deazaguanine synthase: NYR63_05715.
(7) 7-Carboxy-7-carbaguanine => 7-Cyano-7-carbaguanine. 2 ATP + Ammonia + 7-Carboxy-7-carbaguanine <=> 2 AMP + 2 Diphosphate + 7-Cyano-7-carbaguanine (R09978, EC 6.3.4.20). Catalysed by 7-cyano-7-deazaguanine synthase: queC (NYR63_05705).
(8) 7-Cyano-7-carbaguanine => 7-Aminomethyl-7-carbaguanine. 7-Aminomethyl-7-carbaguanine + 2 NADP+ <=> 7-Cyano-7-carbaguanine + 2 NADPH + 2 H+ (R07605, EC 1.7.1.13). Catalysed by 7-cyano-7-deazaguanine reductase: queF (NYR63_04595).

## Reaction sequence 3
(1) GTP => (8S)-3',8-Cyclo-7,8-dihydroguanosine 5'-triphosphate. GTP + S-Adenosyl-L-methionine + Reduced acceptor <=> (8S)-3',8-Cyclo-7,8-dihydroguanosine 5'-triphosphate + 5'-Deoxyadenosine + L-Methionine + Acceptor (R09394, EC 4.1.99.22). Catalysed by GTP 3',8-cyclase: moaA (NYR63_03545).
(2) (8S)-3',8-Cyclo-7,8-dihydroguanosine 5'-triphosphate => Precursor Z. (8S)-3',8-Cyclo-7,8-dihydroguanosine 5'-triphosphate + H2O <=> Precursor Z + Diphosphate (R11372, EC 4.6.1.17). Catalysed by cyclic pyranopterin monophosphate synthase: moaC (NYR63_03550).
(3) Precursor Z => Molybdopterin. Precursor Z + 2 Thiocarboxy-[sulfur-carrier protein] <=> Molybdopterin + 2 Sulfur-carrier protein (R09395, EC 2.8.1.12). Catalysed by molybdopterin synthase catalytic subunit: moaE (NYR63_03560).
(4) Molybdopterin => Adenylated molybdopterin. ATP + Molybdopterin <=> Diphosphate + Adenylated molybdopterin (R09726, EC 2.7.7.75). Catalysed by molybdopterin adenylyltransferase: mog (NYR63_08135).
(5) Adenylated molybdopterin => Molybdoenzyme molybdenum cofactor. Adenylated molybdopterin + Molybdate <=> Molybdoenzyme molybdenum cofactor + AMP + H2O (R09735, EC 2.10.1.1). Catalysed by molybdopterin molybdotransferase: moeA (NYR63_01680).

## Further reactions
- GTP => 2,5-Diamino-6-(5-phospho-D-ribosylamino)pyrimidin-4(3H)-one. GTP + 4 H2O <=> Formate + 2,5-Diamino-6-(5-phospho-D-ribosylamino)pyrimidin-4(3H)-one + 2 Orthophosphate (R00425, EC 3.5.4.25). Catalysed by 3,4-dihydroxy 2-butanone 4-phosphate synthase / GTP cyclohydrolase II: NYR63_02095.
- 7,8-Dihydroneopterin 3'-triphosphate => 6-Pyruvoyltetrahydropterin. 7,8-Dihydroneopterin 3'-triphosphate <=> 6-Pyruvoyltetrahydropterin + Triphosphate (R04286, EC 4.2.3.12). Catalysed by 6-pyruvoyltetrahydropterin/6-carboxytetrahydropterin synthase: queD.
- 7,8-Dihydroneopterin => 7,8-Dihydroxanthopterin. 7,8-Dihydroneopterin + Oxygen <=> 7,8-Dihydroxanthopterin + Formate + Glycolaldehyde (R11037, EC 1.13.11.81). Catalysed by 7,8-dihydroneopterin aldolase/epimerase/oxygenase: folB.
- 7,8-Dihydroneopterin <=> 7,8-Dihydromonapterin (R11073, EC 5.1.99.8). Catalysed by 7,8-dihydroneopterin aldolase/epimerase/oxygenase: folB.
- Dihydrofolate <=> Folate. Dihydrofolate + NAD+ <=> Folate + NADH + H+ (R02235, EC 1.5.1.3). Catalysed by dihydrofolate reductase: folA.
- Folate => Tetrahydrofolate. Tetrahydrofolate + 2 NAD+ <=> Folate + 2 NADH + 2 H+ (R00937, EC 1.5.1.3). Catalysed by dihydrofolate reductase: folA.
- Tetrahydrofolate <=> THF-L-glutamate. ATP + Tetrahydrofolate + L-Glutamate <=> ADP + Orthophosphate + THF-L-glutamate (R00942, EC 6.3.2.17). Catalysed by dihydrofolate synthase / folylpolyglutamate synthase: folC.
- Folate => Tetrahydrofolate. Tetrahydrofolate + 2 NADP+ <=> Folate + 2 NADPH + 2 H+ (R00940, EC 1.5.1.3). Catalysed by dihydrofolate reductase: folA.
- Dihydrofolate <=> Folate. Dihydrofolate + NADP+ <=> Folate + NADPH + H+ (R02236, EC 1.5.1.3). Catalysed by dihydrofolate reductase: folA.
- 7,8-Dihydrobiopterin => Tetrahydrobiopterin. Tetrahydrobiopterin + NADP+ <=> 7,8-Dihydrobiopterin + NADPH + H+ (R11765, EC 1.5.1.3). Catalysed by dihydrofolate reductase: folA.
- Molybdoenzyme molybdenum cofactor => Guanylyl molybdenum cofactor. Molybdoenzyme molybdenum cofactor + GTP <=> Guanylyl molybdenum cofactor + Diphosphate (R11581, EC 2.7.7.77). Catalysed by molybdopterin-guanine dinucleotide biosynthesis protein: mobA (NYR63_10365).
- Chorismate => 4-Amino-4-deoxychorismate. Chorismate + L-Glutamine <=> 4-Amino-4-deoxychorismate + L-Glutamate (R01716, EC 2.6.1.85). Catalysed by para-aminobenzoate synthetase component II: NYR63_05975; para-aminobenzoate synthetase component I: NYR63_05965.
- 4-Amino-4-deoxychorismate => 4-Aminobenzoate. 4-Amino-4-deoxychorismate <=> 4-Aminobenzoate + Pyruvate (R05553, EC 4.1.3.38). Catalysed by 4-amino-4-deoxychorismate lyase: NYR63_05960.
- THF-polyglutamate <=> THF-polyglutamate. ATP + THF-polyglutamate(n) + L-Glutamate <=> ADP + Orthophosphate + THF-polyglutamate(n+1) (R04241, EC 6.3.2.17). Catalysed by dihydrofolate synthase / folylpolyglutamate synthase: folC.

Name of this pathway: Folate biosynthesis - Actinobacillus genomosp. 1
KEGG pathway agp00790
Class: Metabolism > Metabolism of cofactors and vitamins

## Modules complete in this genome
- Tetrahydrofolate biosynthesis, GTP => THF (M00126)
- Molybdenum cofactor biosynthesis, GTP => molybdenum cofactor (M00880)
- PreQ1 biosynthesis, GTP => 7-Aminomethyl-7-deazaguanine (M00988)
